Organism: Gandjariella thermophila. Proteins placed by automatic annotation (unreviewed entries).

Sub-pathway: phosphatidylethanolamine from CDP-diacylglycerol
Step 2 of 2: phosphatidylserine decarboxylase (EC 4.1.1.65). Genes: psd (GTS_18680, A0A4D4J0T4)
  a 1,2-diacyl-sn-glycero-3-phospho-L-serine + H(+) = a 1,2-diacyl-sn-glycero-3-phosphoethanolamine + CO2 [RHEA:20828]

Pathway: phosphatidylethanolamine biosynthesis (phospholipid metabolism) in Gandjariella thermophila.
